# Propanoate metabolism - Vagococcus zengguangii
KEGG pathway vao00640
Organism: Vagococcus zengguangii (Prokaryotes > Bacteria > Bacilli > Vagococcus)
Genes are placed on KEGG's reference pathway by orthology. The organism may not use every step.
Only part of this genome's gene assignments is listed here.
Class: Metabolism > Carbohydrate metabolism

## Reactions
* Propanoyl phosphate <=> Propanoyl-CoA. Propanoyl-CoA + Orthophosphate <=> Propanoyl phosphate + CoA (R00921, EC 2.3.1.8). Catalysed by phosphate acetyltransferase: pta (FA707_00995).
* 2-Oxobutanoate <=> Propanoyl-CoA. 2-Oxobutanoate + CoA <=> Propanoyl-CoA + Formate (R06987, EC 2.3.1.54). Catalysed by formate C-acetyltransferase: pflB (FA707_04475).
* Thiamin diphosphate + 2-Oxobutanoate => 2-(alpha-Hydroxypropyl)thiamine diphosphate. 2-Oxobutanoate + Thiamin diphosphate <=> 2-(alpha-Hydroxypropyl)thiamine diphosphate + CO2 (R10996, EC 1.2.4.4). Catalysed by 2-oxoisovalerate dehydrogenase E1 component subunit alpha: FA707_06645; 2-oxoisovalerate dehydrogenase E1 component subunit beta: FA707_06640.
* 2-(alpha-Hydroxypropyl)thiamine diphosphate + Enzyme N6-(lipoyl)lysine <=> Enzyme N6-(S-propyldihydrolipoyl)lysine + Thiamin diphosphate (R10997, EC 1.2.4.4). Catalysed by 2-oxoisovalerate dehydrogenase E1 component subunit alpha: FA707_06645; 2-oxoisovalerate dehydrogenase E1 component subunit beta: FA707_06640.
* Enzyme N6-(S-propyldihydrolipoyl)lysine => Enzyme N6-(dihydrolipoyl)lysine + Propanoyl-CoA. Propanoyl-CoA + Enzyme N6-(dihydrolipoyl)lysine <=> CoA + Enzyme N6-(S-propyldihydrolipoyl)lysine (R10998, EC 2.3.1.168). Catalysed by 2-oxoisovalerate dehydrogenase E2 component (dihydrolipoyl transacylase): FA707_06635.
* Enzyme N6-(dihydrolipoyl)lysine => Enzyme N6-(lipoyl)lysine. Enzyme N6-(dihydrolipoyl)lysine + NAD+ <=> Enzyme N6-(lipoyl)lysine + NADH + H+ (R07618, EC 1.8.1.4). Catalysed by dihydrolipoyl dehydrogenase: lpdA (FA707_06650), lpdA (FA707_07585).
* Acetyl-CoA => Malonyl-CoA. ATP + Acetyl-CoA + HCO3- <=> ADP + Orthophosphate + Malonyl-CoA (R00742, EC 6.4.1.2). Catalysed by acetyl-CoA carboxylase, biotin carboxylase subunit: accC (FA707_03030); acetyl-CoA carboxylase carboxyl transferase subunit beta: FA707_03035; acetyl-CoA carboxylase biotin carboxyl carrier protein: accB (FA707_03020).
* 2-Hydroxybutanoic acid <=> 2-Oxobutanoate. 2-Hydroxybutanoic acid + NAD+ <=> 2-Oxobutanoate + NADH + H+ (R01000, EC 1.1.1.27). Catalysed by L-lactate dehydrogenase: FA707_03735.
* Glycerone phosphate => Methylglyoxal. Glycerone phosphate <=> Methylglyoxal + Orthophosphate (R01016, EC 4.2.3.3). Catalysed by methylglyoxal synthase: mgsA (FA707_05570).
